KDO(2)-lipid A biosynthesis in Pseudomonas laurylsulfatiphila

Class: Glycolipid biosynthesis. Proteins placed by automatic annotation (unreviewed entries).

Sub-pathway: KDO(2)-lipid A from CMP-3-deoxy-D-manno-octulosonate and lipid IV(A)
Step 3 of 4: Kdo2-lipid IVA acyltransferase (EC 2.3.1.241). Genes: lpxL (CD175_16935, A0A2S6FKI1)
  an alpha-Kdo-(2->4)-alpha-Kdo-(2->6)-lipid IVA + a fatty acyl-[ACP] = an alpha-Kdo-(2->4)-alpha-Kdo-(2->6)-(acyl)-lipid IVA + holo-[ACP] [RHEA:69396]

Not placed at a step:
Other members. Genes: acpP (CD175_11245, A0A2S6FLU0)
